Ornithine biosynthesis

Organism: Vigna radiata
Source: Plant Reactome R-VRA-1119539; GO: L-ornithine biosynthetic process (GO:0006592)

Inferred computationally, by protein orthology, from the curated rice pathway; names of forms and residue numbers follow that pathway's proteins.

Parent pathway: Amino acid biosynthesis

Steps, following the curated links (steps without a link are placed after those that make their inputs):

Reaction 1: Conversion of N-acetylglutamyl phosphate to N-acetyl-L-glutamate-5-semialdehyde
Inputs: N-acetylglutamyl-phosphate + NADPH
Outputs: N-acetyl-L-glutamate 5-semialdehyde + NADP+ + Pi
Location: plastid stroma
Catalysed by: LOC106777054, N-acetyl-gamma-glutamyl-phosphate reductase (NADP+) activity (EC 1.2.1.38)
Where:
  N-acetylglutamyl-phosphate = N-acetyl-L-gamma-glutamyl phosphate
  N-acetyl-L-glutamate 5-semialdehyde = 2-acetamido-5-oxopentanoic acid
Followed by: step 2

Reaction 2: Conversion of L-Glu to N-acetyl-L-ornithine
Inputs: L-Glu + N-acetyl-L-glutamate 5-semialdehyde
Outputs: N-acetyl-L-ornithine + 2OG
Location: plastid stroma
Catalysed by: Homologues of acetylornithine transaminase, aspartate-semialdehyde dehydrogenase (NADP+) activity (EC 1.2.1.11)
Where:
  L-Glu = L-glutamate(1-)
  N-acetyl-L-ornithine = N(2)-acetyl-L-ornithine
  2OG = 2-oxoglutarate(2-)
  Homologues of acetylornithine transaminase = any of LOC106762964, LOC106770696
Followed by: step 3
Leads on, in another pathway, to: Synthesis of L-Ornithine catalyzed by acetyltransferase (in Arginine biosynthesis)

Reaction 3: Synthesis of L-Ornithine catalyzed by deacetylase
Inputs: N-acetyl-L-ornithine + H2O
Outputs: L-Orn + CH3COO-
Location: plastid stroma
Catalysed by: LOC106776959, acetylornithine deacetylase activity (EC 3.5.1.16)
Where:
  L-Orn = L-ornithinium(1+)
  CH3COO- = acetic acid

Reaction 4: L-Glu converts to NAcGlu
Inputs: L-Glu + Ac-CoA
Outputs: NAcGlu + CoA-SH
Location: plastid stroma
Catalysed by: Homologues of Aminoacid-N-acetyltransferase, L-glutamate N-acetyltransferase activity, acting on acetyl-CoA as donor (EC 2.3.1.1)
Where:
  Ac-CoA = acetyl-CoA(4-)
  NAcGlu = N-acetyl-L-glutamic acid
  CoA-SH = coenzyme A(4-)
  Homologues of Aminoacid-N-acetyltransferase = any of LOC106769203, LOC106778036

Members (6): LOC106762964, LOC106769203, LOC106770696, LOC106776959, LOC106777054, LOC106778036